MapMan bin: Lipid metabolism > glycerolipid metabolism > phosphatidate homeostasis > endoplasmic reticulum phosphatidate biosynthesis
Species: Solanum tuberosum
Database: MapMan bin assignment (Mercator4 v7, UniTato)
Identifier: 5.2.1.2
Parent bin: Lipid metabolism > glycerolipid metabolism > phosphatidate homeostasis
Child terms with annotated genes: 5 > 2 > 1 > 2 > 1 (2); Lipid metabolism > glycerolipid metabolism > phosphatidate homeostasis > endoplasmic reticulum phosphatidate biosynthesis > glycerol-3-phosphate acyltransferase *(GPAT4/5/6) (9); Lipid metabolism > glycerolipid metabolism > phosphatidate homeostasis > endoplasmic reticulum phosphatidate biosynthesis > glycerol-3-phosphate acyltransferase *(GPAT9) (3); Lipid metabolism > glycerolipid metabolism > phosphatidate homeostasis > endoplasmic reticulum phosphatidate biosynthesis > lysophosphatidate acyltransferase *(LPAT) (6)

5 > 2 > 1 > 2 > 1 (2):
Soltu.DM.01G026510, Soltu.DM.04G011460

Lipid metabolism > glycerolipid metabolism > phosphatidate homeostasis > endoplasmic reticulum phosphatidate biosynthesis > glycerol-3-phosphate acyltransferase *(GPAT4/5/6) (9):
Soltu.DM.01G033720, Soltu.DM.02G032230, Soltu.DM.04G001150, Soltu.DM.04G007640, Soltu.DM.05G023060, Soltu.DM.09G000490, Soltu.DM.10G023070, Soltu.DM.10G023080, Soltu.DM.10G023120

Lipid metabolism > glycerolipid metabolism > phosphatidate homeostasis > endoplasmic reticulum phosphatidate biosynthesis > glycerol-3-phosphate acyltransferase *(GPAT9) (3):
Soltu.DM.01G051690, Soltu.DM.01G051700, Soltu.DM.08G029070

Lipid metabolism > glycerolipid metabolism > phosphatidate homeostasis > endoplasmic reticulum phosphatidate biosynthesis > lysophosphatidate acyltransferase *(LPAT) (6):
Soltu.DM.03G009450 Soltu.DM.11G020120 Soltu.DM.03G009430 Soltu.DM.01G049020 Soltu.DM.10G028360 Soltu.DM.04G034830
